Organism: Lacicoccus alkaliphilus DSM 16010. Proteins placed by automatic annotation (unreviewed entries).

Sub-pathway: UDP-alpha-D-glucuronate from UDP-alpha-D-glucose
Step 1 of 1: UDP-glucose 6-dehydrogenase (EC 1.1.1.22). Genes: SAMN02745189_01795 (A0A1M7H532)
  UDP-alpha-D-glucose + 2 NAD(+) + H2O = UDP-alpha-D-glucuronate + 2 NADH + 3 H(+) [RHEA:23596]

Pathway: UDP-alpha-D-glucuronate biosynthesis (nucleotide-sugar biosynthesis) in Lacicoccus alkaliphilus DSM 16010.
